One subsystem of EMBL GEMs Xenorhabdus japonica DSM 16522, a genome-scale metabolic model of Xenorhabdus japonica DSM 16522: 3 reactions and 2 genes.
The model file names no subsystems; reactions are grouped by the subsystem or pathway that their identifiers have in BiGG, VMH, KEGG or MetaCyc, so a group may be only a fragment of its pathway.

1. Glycine C acetyltransferase  irreversible, EC 2.3.1.37
   L-2-Amino-3-oxobutanoate + CoA => Acetyl-CoA + Glycine  (cytosol)
   Genes: WP_092521111.1

2. L-allo-Threonine Aldolase, EC 4.1.2.5
   L-Allo-threonine => Acetaldehyde + Glycine  (cytosol)
   Genes: WP_092519092.1

3. Threonine aldolase, EC 4.1.2.5
   L-Threonine => Acetaldehyde + Glycine  (cytosol)
   Genes: WP_092519092.1

Genes: WP_092521111.1, WP_092519092.1

Subsystem: Glycine, serine, alanine, and threonine metabolism